236753.3 (emmamglass/ProbioticsAndWomensHealth): Vitamin B6 metabolism
Organism: Fastidiosipila sanguinis
4 reactions and 3 genes.
The model file names no subsystems; reactions are grouped by the subsystem or pathway that their identifiers have in BiGG, VMH, KEGG or MetaCyc, so a group may be only a fragment of its pathway.
Gene identifiers with a prefix, such as fsa:C5Q98_00890, appear to be sequence matches in KEGG and can belong to other species.

- 4-(Phosphonooxy)-threonine + H2O → 4-Hydroxy-L-threonine + Phosphate in the cytosol. O-Phospho-4-hydroxy-L-threonine phospho-lyase (adding water) (EC 4.2.3.1), encoded by fsa:C5Q98_00890.
- NAD + 4-(Phosphonooxy)-threonine ⇌ 2-Amino-3-oxo-4-phosphonooxybutyrate + NADH + H+ in the cytosol. NAD-dependent threonine 4-phosphate dehydrogenase (EC 1.1.1.262), encoded by rhj:HZY79_12550.
- H+ + 2-Amino-3-oxo-4-phosphonooxybutyrate → 3-Amino-2-oxopropyl phosphate + CO2 in the cytosol. rxn05116, encoded by rhj:HZY79_12550.
- Pyridoxol + NADP ⇌ Pyridoxal + NADPH + H+ in the cytosol. PYRIDOXINE-4-DEHYDROGENASE-RXN (EC 1.1.1.65), encoded by rub:GBA63_15735.

Genes: fsa:C5Q98_00890, rhj:HZY79_12550, rub:GBA63_15735